Pathway: Selenocompound metabolism - Alistipes dispar
KEGG pathway ada00450
Organism: Alistipes dispar (Prokaryotes > Bacteria > Bacteroidota > Alistipes)
The steps and any description are KEGG's general ones. This genome's genes are matched to them by orthology.
Class: Metabolism > Metabolism of other amino acids

Reactions
- L-Selenocysteine => L-Alanine + Hydrogen selenide. L-Selenocysteine + Reduced acceptor <=> Hydrogen selenide + L-Alanine + Acceptor (R03599, EC 4.4.1.16). Catalysed by cysteine desulfurase / selenocysteine lyase: sufS (A5CPEGH6_02680).
- L-Selenocystathionine => Selenohomocysteine. L-Selenocystathionine + H2O <=> Selenohomocysteine + Ammonia + Pyruvate (R04941, EC 4.4.1.13). Catalysed by cysteine-S-conjugate beta-lyase: A5CPEGH6_10700.
- Selenohomocysteine => L-Selenomethionine. Selenohomocysteine + 5-Methyltetrahydropteroyltri-L-glutamate <=> L-Selenomethionine + Tetrahydropteroyltri-L-glutamate (R09365, EC 2.1.1.13). Catalysed by 5-methyltetrahydrofolate--homocysteine methyltransferase: metH (A5CPEGH6_06960).
- L-Selenomethionine => Selenomethionyl-tRNA(Met). ATP + L-Selenomethionine + tRNA(Met) <=> AMP + Diphosphate + Selenomethionyl-tRNA(Met) (R04773, EC 6.1.1.10). Catalysed by methionyl-tRNA synthetase: metG (A5CPEGH6_11860).
- Selenite => Hydrogen selenide. Hydrogen selenide + 3 NADP+ + 3 H2O <=> Selenite + 3 NADPH + 5 H+ (R03596, EC 1.8.1.9). Catalysed by thioredoxin reductase (NADPH): A5CPEGH6_09010.
- Methylselenic acid => Methaneselenol. 2 NADPH + 2 H+ + Methylselenic acid <=> 2 NADP+ + 2 H2O + Methaneselenol (R09372, EC 1.8.1.9). Catalysed by thioredoxin reductase (NADPH): A5CPEGH6_09010.
